EMBL GEMs Streptomyces tsukubensis F601: Pyrimidine metabolism
Organism: Streptomyces tsukubensis F601
3 reactions and 2 genes.
The model file names no subsystems; reactions are grouped by the subsystem or pathway that their identifiers have in BiGG, VMH, KEGG or MetaCyc, so a group may be only a fragment of its pathway.

1. DCTP deaminase (DCTPD2), EC 3.5.4.13
   CTP + H+ + H2O -> Ammonium + UTP  (cytosol)
   Genes: WP_077971098.1

2. ITP:cytidine 5'-phosphotransferase (ITCY), EC 2.7.1.48
   Cytidine + ITP -> CMP + H+ + IDP  (cytosol)
   Genes: WP_077968848.1

3. Uridine kinase (ITP:Uridine) (URIK3), EC 2.7.1.48
   ITP + Uridine -> H+ + IDP + UMP  (cytosol)
   Genes: WP_077968848.1